One subsystem of EMBL GEMs Microtetraspora glauca NBRC 14761, a genome-scale metabolic model of Microtetraspora glauca NBRC 14761: 3 reactions and 4 genes.
The model file names no subsystems; reactions are grouped by the subsystem or pathway that their identifiers have in BiGG, VMH, KEGG or MetaCyc, so a group may be only a fragment of its pathway.

- L-Homoserine + NAD+ ⇌ L-Aspartate 4-semialdehyde + H+ + NADH in the cytosol. HSDx (EC 1.1.1.3), encoded by WP_061255220.1.
- L-Allo-threonine → Acetaldehyde + Glycine in the cytosol. L-allo-Threonine Aldolase (EC 4.1.2.5), encoded by WP_061254892.1 or WP_061256350.1.
- L-Threonine → Acetaldehyde + Glycine in the cytosol. Threonine aldolase (EC 4.1.2.5), encoded by WP_061254892.1 or WP_061255382.1 or WP_061256350.1.

Subsystem: Glycine, serine, alanine, and threonine metabolism